Glycine, serine, alanine, and threonine metabolism in Clostridioides difficile ERR2221225
Subsystem of AGORA2 Clostridioides difficile ERR2221225, a genome-scale metabolic model of Clostridioides difficile ERR2221225, version 2.01. It holds 17 reactions and 22 genes.

1. aspartate kinase, irreversible
   L-aspartate + ATP → 4-Phospho-L-aspartate + ADP  (cytosol)
   Genes: ERR2221225.contigs.RAST.CDS.2760 or ERR2221225.contigs.RAST.CDS.234

2. aspartate-semialdehyde dehydrogenase, EC 1.2.1.11
   L-Aspartate 4-semialdehyde + Nicotinamide adenine dinucleotide phosphate + hydrogenphosphate ⇌ 4-Phospho-L-aspartate + proton + Nicotinamide adenine dinucleotide phosphate - reduced  (cytosol)
   Genes: ERR2221225.contigs.RAST.CDS.2336

3. homoserine dehydrogenase (NADH), EC 1.1.1.3
   L-homoserine + Nicotinamide adenine dinucleotide ⇌ L-Aspartate 4-semialdehyde + proton + Nicotinamide adenine dinucleotide - reduced  (cytosol)
   Genes: ERR2221225.contigs.RAST.CDS.2828 or ERR2221225.contigs.RAST.CDS.1177 or ERR2221225.contigs.RAST.CDS.1839

4. homoserine dehydrogenase (NADPH), EC 1.1.1.3
   L-homoserine + Nicotinamide adenine dinucleotide phosphate ⇌ L-Aspartate 4-semialdehyde + proton + Nicotinamide adenine dinucleotide phosphate - reduced  (cytosol)
   Genes: ERR2221225.contigs.RAST.CDS.1839 or ERR2221225.contigs.RAST.CDS.2828 or ERR2221225.contigs.RAST.CDS.1177

5. homoserine kinase, EC 2.7.1.39
   ATP + L-homoserine → ADP + proton + O-phosphonato-L-homoserine(2-)  (cytosol)
   Genes: ERR2221225.contigs.RAST.CDS.3538

6. Threonine Synthase, EC 4.2.3.1
   Water + O-phosphonato-L-homoserine(2-) → hydrogenphosphate + L-threonine  (cytosol)
   Genes: ERR2221225.contigs.RAST.CDS.3539

7. Threonine aldolase
   L-threonine → Acetaldehyde + Glycine  (cytosol)
   Genes: ERR2221225.contigs.RAST.CDS.3222

8. glycine-cleavage complex, EC 1.4.4.2
   Glycine + proton + Lipoylprotein → S-Aminomethyldihydrolipoylprotein + Carbon dioxide  (cytosol)
   Genes: ERR2221225.contigs.RAST.CDS.2910 or ERR2221225.contigs.RAST.CDS.2909

9. glycine cleavage complex, EC 2.1.2.10
   S-Aminomethyldihydrolipoylprotein + 5,6,7,8-Tetrahydrofolate → Dihydrolipolprotein + 5,10-Methylenetetrahydrofolate + Ammonium  (cytosol)
   Genes: unknown gene and ERR2221225.contigs.RAST.CDS.1564

10. glycine-cleavage complex, EC 1.8.1.4
   Dihydrolipolprotein + Nicotinamide adenine dinucleotide → proton + Lipoylprotein + Nicotinamide adenine dinucleotide - reduced  (cytosol)
   Genes: ERR2221225.contigs.RAST.CDS.1570 or (unknown gene and ERR2221225.contigs.RAST.CDS.1564) or (ERR2221225.contigs.RAST.CDS.2909 and ERR2221225.contigs.RAST.CDS.2910 and ERR2221225.contigs.RAST.CDS.1564)

11. L-threonine dehydrogenase, EC 1.1.1.103
   Nicotinamide adenine dinucleotide + L-threonine → L-2-amino-3-oxobutanoic acid + proton + Nicotinamide adenine dinucleotide - reduced  (cytosol)
   Genes: ERR2221225.contigs.RAST.CDS.2532

12. L-Threonine Deaminase, EC 4.3.1.19
   L-threonine → 2-Oxobutanoate + Ammonium  (cytosol)
   Genes: ERR2221225.contigs.RAST.CDS.1944

13. 2-Oxobutanoate Dehydrogenase, Cytosolic
   2-Oxobutanoate + Coenzyme A + Nicotinamide adenine dinucleotide → Carbon dioxide + Nicotinamide adenine dinucleotide - reduced + Propanoyl-CoA  (cytosol)

14. 3-Phospho-D-glycerateNAD+ 2-oxidoreductase, EC 1.1.1.95
   3-Phospho-D-glycerate + Nicotinamide adenine dinucleotide ⇌ 3-phosphonatooxypyruvate(3-) + proton + Nicotinamide adenine dinucleotide - reduced  (cytosol)
   Genes: ERR2221225.contigs.RAST.CDS.2246 or ERR2221225.contigs.RAST.CDS.857

15. Phosphoserine Phosphatase (L-Serine), EC 3.1.3.3
   Water + O-Phospho-L-serine → hydrogenphosphate + L-serine  (cytosol)
   Genes: ERR2221225.contigs.RAST.CDS.1954 or ERR2221225.contigs.RAST.CDS.845

16. glycine hydroxymethyltransferase
   L-serine + 5,6,7,8-Tetrahydrofolate → Glycine + Water + 5,10-Methylenetetrahydrofolate  (cytosol)
   Genes: ERR2221225.contigs.RAST.CDS.1100 or ERR2221225.contigs.RAST.CDS.632

17. serine-pyruvate aminotransferase, EC 2.6.1.51
   Pyruvate + L-serine ⇌ L-alanine + 3-hydroxypyruvate  (cytosol)
   Genes: ERR2221225.contigs.RAST.CDS.856 and unknown gene